One subsystem of EMBL GEMs Sulfurihydrogenibium yellowstonense SS 5, a genome-scale metabolic model of Sulfurihydrogenibium yellowstonense SS 5: 6 reactions and 4 genes.
The model file names no subsystems; reactions are grouped by the subsystem or pathway that their identifiers have in BiGG, VMH, KEGG or MetaCyc, so a group may be only a fragment of its pathway.

- L-Alanine + Glyoxylate ⇌ Glycine + Pyruvate in the cytosol. Alanine glyoxylate aminotransferase  irreversible (EC 2.6.1.44), no gene assigned.
- L-Serine + 5,6,7,8-Tetrahydrofolate ⇌ Glycine + H2O + 5,10-Methylenetetrahydrofolate in the cytosol. Glycine hydroxymethyltransferase, reversible (EC 2.1.2.1), encoded by WP_007547034.1.
- Acetyl-CoA + Glycine ⇌ L-2-Amino-3-oxobutanoate + Coenzyme A in the cytosol. Glycine C-acetyltransferase (EC 2.3.1.37), encoded by WP_007545550.1.
- 3-Phospho-D-glycerate + Nicotinamide adenine dinucleotide → 3-Phosphohydroxypyruvate + H+ + Nicotinamide adenine dinucleotide - reduced in the cytosol. Phosphoglycerate dehydrogenase (EC 1.1.1.95), encoded by WP_007546561.1.
- 3-Phosphohydroxypyruvate + L-Glutamate → 2-Oxoglutarate + O-Phospho-L-serine in the cytosol. Phosphoserine transaminase (EC 2.6.1.52), no gene assigned.
- H2O + O-Phospho-L-serine → Phosphate + L-Serine in the cytosol. Phosphoserine phosphatase (L-serine) (EC 3.1.3.3), encoded by WP_007547952.1.

Genes: WP_007547034.1, WP_007545550.1, WP_007546561.1, WP_007547952.1

Subsystem: Glycine and Serine Metabolism